RNA biosynthesis > RNA polymerase II-dependent transcription > transcription co-activation > MEDIATOR complex > tail module > component MED15
Helianthus annuus, MapMan bin assignment (PLAZA 5.0)

Identifier: 15.3.4.4.3.5
Parent bin: RNA biosynthesis > RNA polymerase II-dependent transcription > transcription co-activation > MEDIATOR complex > tail module

Genes assigned to this bin (5):
HanXRQChr03g0080491 HanXRQChr04g0125631 HanXRQChr05g0129761 HanXRQChr06g0177661 HanXRQChr13g0410001
